Organism: Ophiocordyceps sinensis. Proteins placed by automatic annotation (unreviewed entries).

Member: molybdopterin-synthase adenylyltransferase (EC 2.7.7.80); molybdopterin synthase sulfurtransferase (EC 2.8.1.11). Genes: uba4 (G6O67_005506, A0A8H4V698)
  [molybdopterin-synthase sulfur-carrier protein]-C-terminal Gly-Gly + ATP + H(+) = [molybdopterin-synthase sulfur-carrier protein]-C-terminal Gly-Gly-AMP + diphosphate [RHEA:43616]
  [molybdopterin-synthase sulfur-carrier protein]-C-terminal Gly-Gly-AMP + S-sulfanyl-L-cysteinyl-[cysteine desulfurase] + AH2 = [molybdopterin-synthase sulfur-carrier protein]-C-terminal-Gly-aminoethanethioate + L-cysteinyl-[cysteine desulfurase] + A + AMP + 2 H(+) [RHEA:48612]
Member: tRNA carboxymethyluridine synthase (EC 2.3.1.311). Genes: G6O67_005055 (A0A8H4V5G8)
  uridine(34) in tRNA + acetyl-CoA + S-adenosyl-L-methionine + H2O = 5-(carboxymethyl)uridine(34) in tRNA + 5'-deoxyadenosine + L-methionine + CoA + 2 H(+) [RHEA:61020]
Other members. Genes: NCS6 (G6O67_008069, A0A8H4LT54), G6O67_005704 (A0A8H4LXT8), G6O67_008347 (A0A8H4PMX2), G6O67_004752 (A0A8H4PQ64), NCS2 (G6O67_003928, A0A8H4PSV0), G6O67_003043 (A0A8H4PVF6), URM1 (G6O67_000235, A0A8H4PYJ3), G6O67_000236 (A0A8H4PYL9)

Pathway: 5-methoxycarbonylmethyl-2-thiouridine-tRNA biosynthesis (trna modification) in Ophiocordyceps sinensis.
